A KEGG organism pathway
Organism: Babesia bigemina (Eukaryotes > Protists > Alveolates > Apicomplexans)
The steps and any description are KEGG's general ones. This genome's genes are matched to them by orthology.
Only part of this genome's gene assignments is listed here.

## Reactions
  3-Hydroxyoctadecanoyl-CoA => (2E)-Octadecenoyl-CoA. 3-Hydroxyoctadecanoyl-CoA <=> (2E)-Octadecenoyl-CoA + H2O (R07760, EC 4.2.1.134). Catalysed by very-long-chain (3R)-3-hydroxyacyl-CoA dehydratase: BBBOND_0307750.
  NADPH + H+ + (2E)-Octadecenoyl-CoA => Stearoyl-CoA. (2E)-Octadecenoyl-CoA + NADPH + H+ <=> Stearoyl-CoA + NADP+ (R07761, EC 1.3.1.93). Catalysed by very-long-chain enoyl-CoA reductase: BBBOND_0303300.

Name of this pathway: Biosynthesis of unsaturated fatty acids - Babesia bigemina
KEGG pathway bbig01040
Class: Metabolism > Lipid metabolism
